Pathway: Vitamin digestion and absorption - Scleropages formosus (Asian bonytongue)
KEGG pathway sfm04977
Organism: Scleropages formosus (Asian bonytongue) (Eukaryotes > Animals > Fishes > other Teleostei)
Derived from the reference map by orthology, which does not show that the pathway is active here.
Class: Organismal Systems > Digestive system

## Interactions and regulation (reference wiring, genes placed by orthology)
  cubn binds amn.
  Cyanocobalamin/Methylcobalamin/Cobamide coenzyme binds cubn.
  Cyanocobalamin/Methylcobalamin/Cobamide coenzyme binds mmachc.
  tcn2 binds Cyanocobalamin/Methylcobalamin/Cobamide coenzyme.
  Retinol binds rbp2/108936643 [RBP2].

## Genes
  btd (108933388): biotinidase [K01435; EC 3.5.1.12]
  108927021: multidrug resistance-associated protein 1-like [K05665; EC 7.6.2.3]
  108937236: multidrug resistance-associated protein 1-like [K05665; EC 7.6.2.3]
  abcc1 (108937362): multidrug resistance-associated protein 1-like isoform X1 [K05665; EC 7.6.2.3]
  abcd4 (108936635): ATP-binding cassette sub-family D member 4 isoform X1 [K05678; EC 7.6.2.8]
  apoa1 (108927234): apolipoprotein A-I [K08757]
  scarb1 (108930050): scavenger receptor class B member 1 isoform X1 [K13885]
  114909065: scavenger receptor class B member 1-like isoform X1 [K13885]
  slc5a6a (108925166): sodium-dependent multivitamin transporter [K14386]
  apoba (108922516): apolipoprotein B-100 [K14462]
  108924248: folate transporter 1-like isoform X1 [K14609]
  108928622: folate transporter 1-like isoform X1 [K14609]
  slc19a3b (108922138): thiamine transporter 1-like [K14610]
  slc19a3a (108922142): thiamine transporter 2-like [K14610]
  slc19a2 (108933246): thiamine transporter 1 [K14610]
  108935380: thiamine transporter 2-like [K14610]
  108920872: solute carrier family 23 member 1-like [K14611]
  slc23a4 (108931417): solute carrier family 23 member 1-like [K14611]
  108931442: solute carrier family 23 member 2-like [K14611]
  slc23a1 (108934424): solute carrier family 23 member 1 [K14611]
  108919651: proton-coupled folate transporter-like [K14613]
  slc46a1 (108932381): proton-coupled folate transporter isoform X1 [K14613]
  cubn (108918885): cubilin [K14616]
  lmbrd1 (108932909): probable lysosomal cobalamin transporter [K14617]
  mmachc (108923522): cyanocobalamin reductase (cyanide-eliminating) / alkylcobalamin dealkylase [K14618; EC 1.16.1.6, 2.5.1.151]
  tcn2 (108932512): transcobalamin-2 [K14619]
  slc52a3-2a (108933338): riboflavin transporter 2-like [K14620]
  slc52a3-1 (108939221): solute carrier family 52, riboflavin transporter, member 3 [K14620]
  108940600: riboflavin transporter 2-like isoform X1 [K14620]
  108929197: phospholipase B1, membrane-associated-like [K14621; EC 3.1.1.4, 3.1.1.5]
  plb1 (108940711): phospholipase B1, membrane-associated-like isoform X1 [K14621; EC 3.1.1.4, 3.1.1.5]
  rbp2 (108932310): retinol binding protein 2 [K14622]
  108936643: retinol binding protein 2 [K14622]
  amn (108922528): protein amnionless [K18259]
